Organism: Paraburkholderia ultramafica. Proteins placed by automatic annotation (unreviewed entries).

Sub-pathway: L-glutamate from L-proline
Step 1 of 2: proline dehydrogenase (EC 1.5.5.2). Genes: LMG28614_07186 (A0A6S7D7X7)
  L-proline + a quinone = (S)-1-pyrroline-5-carboxylate + a quinol + H(+) [RHEA:23784]
Step 2 of 2: L-glutamate gamma-semialdehyde dehydrogenase (EC 1.2.1.88); proline dehydrogenase (EC 1.5.5.2). Genes: putA (LMG28614_02389, A0A6S7CD95)
  L-glutamate 5-semialdehyde + NAD(+) + H2O = L-glutamate + NADH + 2 H(+) [RHEA:30235]
  L-proline + a quinone = (S)-1-pyrroline-5-carboxylate + a quinol + H(+) [RHEA:23784]

Pathway: L-proline degradation into L-glutamate (amino-acid degradation) in Paraburkholderia ultramafica.
